A KEGG organism pathway
Organism: Brucella melitensis bv. 1 16M (Prokaryotes > Bacteria > Alphaproteobacteria > Brucella)
Genes are placed on KEGG's reference pathway by orthology. The organism may not use every step.

Reaction sequence 1
1) 5-Phospho-alpha-D-ribose 1-diphosphate <=> 1-(5-Phospho-D-ribosyl)-ATP. 1-(5-Phospho-D-ribosyl)-ATP + Diphosphate <=> ATP + 5-Phospho-alpha-D-ribose 1-diphosphate (R01071, EC 2.4.2.17). Catalysed by ATP phosphoribosyltransferase: BMEII1054; ATP phosphoribosyltransferase regulatory subunit: BMEII1055.
2) 1-(5-Phospho-D-ribosyl)-ATP => Phosphoribosyl-AMP. 1-(5-Phospho-D-ribosyl)-ATP + H2O <=> Phosphoribosyl-AMP + Diphosphate (R04035, EC 3.6.1.31). Catalysed by phosphoribosyl-ATP pyrophosphohydrolase: BMEI2040.
3) Phosphoribosyl-AMP => 5-(5-Phospho-D-ribosylaminoformimino)-1-(5-phosphoribosyl)-imidazole-4-carboxamide. Phosphoribosyl-AMP + H2O <=> 5-(5-Phospho-D-ribosylaminoformimino)-1-(5-phosphoribosyl)-imidazole-4-carboxamide (R04037, EC 3.5.4.19). Catalysed by phosphoribosyl-AMP cyclohydrolase: BMEI0909.
4) 5-(5-Phospho-D-ribosylaminoformimino)-1-(5-phosphoribosyl)-imidazole-4-carboxamide <=> N-(5'-Phospho-D-1'-ribulosylformimino)-5-amino-1-(5''-phospho-D-ribosyl)-4-imidazolecarboxamide (R04640, EC 5.3.1.16). Catalysed by phosphoribosylformimino-5-aminoimidazole carboxamide ribotide isomerase: BMEI2042.
5) N-(5'-Phospho-D-1'-ribulosylformimino)-5-amino-1-(5''-phospho-D-ribosyl)-4-imidazolecarboxamide => D-erythro-1-(Imidazol-4-yl)glycerol 3-phosphate. N-(5'-Phospho-D-1'-ribulosylformimino)-5-amino-1-(5''-phospho-D-ribosyl)-4-imidazolecarboxamide + L-Glutamine <=> D-erythro-1-(Imidazol-4-yl)glycerol 3-phosphate + 1-(5'-Phosphoribosyl)-5-amino-4-imidazolecarboxamide + L-Glutamate (R04558, EC 4.3.2.10). Catalysed by imidazole glycerol-phosphate synthase subunit HisF: BMEI2041; imidazole glycerol-phosphate synthase subunit HisH: BMEI2043.
6) D-erythro-1-(Imidazol-4-yl)glycerol 3-phosphate => 3-(Imidazol-4-yl)-2-oxopropyl phosphate. D-erythro-1-(Imidazol-4-yl)glycerol 3-phosphate <=> 3-(Imidazol-4-yl)-2-oxopropyl phosphate + H2O (R03457, EC 4.2.1.19). Catalysed by imidazoleglycerol-phosphate dehydratase: BMEI2045.
7) 3-(Imidazol-4-yl)-2-oxopropyl phosphate <=> L-Histidinol phosphate. L-Histidinol phosphate + 2-Oxoglutarate <=> 3-(Imidazol-4-yl)-2-oxopropyl phosphate + L-Glutamate (R03243, EC 2.6.1.9). Catalysed by histidinol-phosphate aminotransferase: BMEI0080, BMEI1308, BMEI1309.
8) L-Histidinol phosphate => L-Histidinol. L-Histidinol phosphate + H2O <=> L-Histidinol + Orthophosphate (R03013, EC 3.1.3.15). Catalysed by histidinol-phosphatase: BMEII0048.
9) L-Histidinol => L-Histidinal. L-Histidinol + NAD+ <=> L-Histidinal + NADH + H+ (R03012, EC 1.1.1.23). Catalysed by histidinol dehydrogenase: BMEI1668.
10) L-Histidinal => L-Histidine. L-Histidinal + H2O + NAD+ <=> L-Histidine + NADH + H+ (R01163, EC 1.1.1.23). Catalysed by histidinol dehydrogenase: BMEI1668.

Reaction sequence 2
1) L-Histidine => Urocanate. L-Histidine <=> Urocanate + Ammonia (R01168, EC 4.3.1.3). Catalysed by histidine ammonia-lyase: BMEII0367.
2) Urocanate => 4-Imidazolone-5-propanoate. 4-Imidazolone-5-propanoate <=> Urocanate + H2O (R02914, EC 4.2.1.49). Catalysed by urocanate hydratase: BMEII0365.
3) 4-Imidazolone-5-propanoate => N-Formimino-L-glutamate. 4-Imidazolone-5-propanoate + H2O <=> N-Formimino-L-glutamate (R02288, EC 3.5.2.7). Catalysed by imidazolonepropionase: BMEII0368.
4) N-Formimino-L-glutamate => N-Formyl-L-glutamate. N-Formimino-L-glutamate + H2O <=> N-Formyl-L-glutamate + Ammonia (R02286, EC 3.5.3.13). Catalysed by formimidoylglutamate deiminase: BMEII0369.
5) N-Formyl-L-glutamate => L-Glutamate. N-Formyl-L-glutamate + H2O <=> Formate + L-Glutamate (R00525, EC 3.5.1.68). Catalysed by N-formylglutamate deformylase: BMEII0366.

Further reactions
- Imidazole-4-acetaldehyde => Imidazole-4-acetate. Imidazole-4-acetaldehyde + NAD+ + H2O <=> Imidazole-4-acetate + NADH + H+ (R04065, EC 1.2.1.3). Catalysed by aldehyde dehydrogenase (NAD+): BMEII0124, BMEII0125, BMEII0141, BMEII0142, BMEII0242, BMEII0282, BMEII0608.

Name of this pathway: Histidine metabolism - Brucella melitensis bv. 1 16M
KEGG pathway bme00340
Class: Metabolism > Amino acid metabolism

Modules complete in this genome
- Histidine biosynthesis, PRPP => histidine (M00026)
- Histidine degradation, histidine => N-formiminoglutamate => glutamate (M00045)
